Pyrimidine metabolism - Halobacterium noricense
KEGG pathway hno00240
Organism: Halobacterium noricense (Prokaryotes > Archaea > Methanobacteriota > Halobacterium)
Genes are placed on KEGG's reference pathway by orthology. The organism may not use every step.
Class: Metabolism > Nucleotide metabolism

De novo pyrimidine biosynthesis, glutamine (+ PRPP) => UMP (module M00051, complete in this genome):
1) L-Glutamine => Carbamoyl phosphate. 2 ATP + L-Glutamine + HCO3- + H2O <=> 2 ADP + Orthophosphate + L-Glutamate + Carbamoyl phosphate (R00575, EC 6.3.5.5). Catalysed by carbamoyl-phosphate synthase large subunit: carB (LT974_12520); carbamoyl-phosphate synthase small subunit: carA (LT974_12550).
2) Carbamoyl phosphate => N-Carbamoyl-L-aspartate. Carbamoyl phosphate + L-Aspartate <=> Orthophosphate + N-Carbamoyl-L-aspartate (R01397, EC 2.1.3.2). Catalysed by aspartate carbamoyltransferase catalytic subunit: pyrB (LT974_09950); aspartate carbamoyltransferase regulatory subunit: pyrI (LT974_09945).
3) N-Carbamoyl-L-aspartate <=> (S)-Dihydroorotate. (S)-Dihydroorotate + H2O <=> N-Carbamoyl-L-aspartate (R01993, EC 3.5.2.3). Catalysed by dihydroorotase: LT974_14975.
4) (S)-Dihydroorotate <=> Orotate. (S)-Dihydroorotate + Quinone <=> Orotate + Hydroquinone (R01868, EC 1.3.5.2). Catalysed by dihydroorotate dehydrogenase: LT974_15205.
5) Orotate + 5-Phospho-alpha-D-ribose 1-diphosphate <=> Orotidine 5'-phosphate. Orotidine 5'-phosphate + Diphosphate <=> Orotate + 5-Phospho-alpha-D-ribose 1-diphosphate (R01870, EC 2.4.2.10). Catalysed by orotate phosphoribosyltransferase: pyrE (LT974_13845).
6) Orotidine 5'-phosphate => UMP. Orotidine 5'-phosphate <=> UMP + CO2 (R00965, EC 4.1.1.23). Catalysed by orotidine-5'-phosphate decarboxylase: pyrF (LT974_11750).

Pyrimidine ribonucleotide biosynthesis, UMP => UDP/UTP,CDP/CTP (module M00052, complete in this genome):
1) UMP <=> UDP. ATP + UMP <=> ADP + UDP (R00158, EC 2.7.4.22). Catalysed by uridylate kinase: pyrH (LT974_13415).
2) UDP <=> UTP. ATP + UDP <=> ADP + UTP (R00156, EC 2.7.4.6). Catalysed by nucleoside-diphosphate kinase: ndk (LT974_10885).
3) UTP => CTP. ATP + UTP + Ammonia <=> ADP + Orthophosphate + CTP (R00571, EC 6.3.4.2). Catalysed by CTP synthase: LT974_12620. Alternatively: ATP + UTP + L-Glutamine + H2O <=> ADP + Orthophosphate + CTP + L-Glutamate (R00573, EC 6.3.4.2). Catalysed by CTP synthase: LT974_12620.
4) CTP <=> CDP. ATP + CDP <=> ADP + CTP (R00570, EC 2.7.4.6). Catalysed by nucleoside-diphosphate kinase: ndk.

Pyrimidine deoxyribonucleotide biosynthesis, UDP => dTTP (module M00938, partly present):
1) UDP => dUDP. dUDP + Thioredoxin disulfide + H2O <=> Thioredoxin + UDP (R02018, EC 1.17.4.1). Catalysed by ribonucleoside-diphosphate reductase alpha chain: LT974_11590, LT974_13110.
2) dUDP <=> dUTP. ATP + dUDP <=> ADP + dUTP (R02331, EC 2.7.4.6). Catalysed by nucleoside-diphosphate kinase: ndk.
3) dUTP => dUMP. dUTP + H2O <=> dUMP + Diphosphate (R02100, EC 3.6.1.23). Catalysed by dUTP diphosphatase: LT974_14805.
4) dUMP => dTMP. 5,10-Methylenetetrahydrofolate + dUMP + NADPH + H+ <=> Tetrahydrofolate + dTMP + NADP+ (R06613, EC 2.1.1.148). Catalysed by thymidylate synthase (FAD): thyX (LT974_07640).
5) dTMP => dTDP. ATP + dTMP <=> ADP + dTDP (R02094, EC 2.7.4.9). Catalysed by dTMP kinase: tmk (LT974_13075).
6) dTDP <=> dTTP. ATP + dTDP <=> ADP + dTTP (R02093, EC 2.7.4.6). Catalysed by nucleoside-diphosphate kinase: ndk.

Deoxyribonucleotide biosynthesis, ADP/GDP/CDP/UDP => dATP/dGTP/dCTP/dUTP (module M00053, partly present):
1) ADP => dADP. dADP + Thioredoxin disulfide + H2O <=> Thioredoxin + ADP (R02017, EC 1.17.4.1). Catalysed by ribonucleoside-diphosphate reductase alpha chain: LT974_11590, LT974_13110.
2) dADP => dATP. ATP + dADP <=> ADP + dATP (R01137, EC 2.7.4.6). Catalysed by nucleoside-diphosphate kinase: ndk.
3) New starting compound: GDP => dGDP. dGDP + Thioredoxin disulfide + H2O <=> GDP + Thioredoxin (R02019, EC 1.17.4.1). Catalysed by ribonucleoside-diphosphate reductase alpha chain: LT974_11590, LT974_13110.
4) dGDP => dGTP. ATP + dGDP <=> ADP + dGTP (R01857, EC 2.7.4.6). Catalysed by nucleoside-diphosphate kinase: ndk.
5) New starting compound: CDP => dCDP. dCDP + Thioredoxin disulfide + H2O <=> Thioredoxin + CDP (R02024, EC 1.17.4.1). Catalysed by ribonucleoside-diphosphate reductase alpha chain: LT974_11590, LT974_13110.
6) dCDP <=> dCTP. ATP + dCDP <=> ADP + dCTP (R02326, EC 2.7.4.6). Catalysed by nucleoside-diphosphate kinase: ndk.
7) New starting compound: UDP => dUDP. Reaction R02018 (LT974_11590, LT974_13110), as in step 1 of module M00938.
8) dUDP <=> dUTP. Reaction R02331 (ndk), as in step 2 of module M00938.

Further reactions:
Uracil => UMP. UMP + Diphosphate <=> Uracil + 5-Phospho-alpha-D-ribose 1-diphosphate (R00966, EC 2.4.2.9). Catalysed by uracil phosphoribosyltransferase: upp (LT974_14350).
UMP => Uridine. UMP + H2O <=> Uridine + Orthophosphate (R00963, EC 3.1.3.5). Catalysed by 5'/3'-nucleotidase: surE (LT974_09175), surE (LT974_09565).
Uridine => UMP. ATP + Uridine <=> ADP + UMP (R00964, EC 2.7.1.48). Catalysed by uridine kinase: udk (LT974_09475).
Uridine => UMP. UTP + Uridine <=> UDP + UMP (R00967). Catalysed by uridine kinase: udk.
Uridine => UMP. GTP + Uridine <=> GDP + UMP (R00968, EC 2.7.1.48). Catalysed by uridine kinase: udk.
Uridine => UMP. ITP + Uridine <=> IDP + UMP (R00970). Catalysed by uridine kinase: udk.
Uridine <=> Uracil. Uridine + Orthophosphate <=> Uracil + alpha-D-Ribose 1-phosphate (R01876, EC 2.4.2.3). Catalysed by uridine phosphorylase: LT974_04970.
Uridine => UMP. dGTP + Uridine <=> dGDP + UMP (R01880). Catalysed by uridine kinase: udk.
Uridine => UMP. dTTP + Uridine <=> dTDP + UMP (R02097). Catalysed by uridine kinase: udk.
Uridine => UMP. dCTP + Uridine <=> dCDP + UMP (R02327). Catalysed by uridine kinase: udk.
Uridine => UMP. dUTP + Uridine <=> dUDP + UMP (R02332). Catalysed by uridine kinase: udk.
dUMP => dUDP. ATP + dUMP <=> ADP + dUDP (R02098, EC 2.7.4.9). Catalysed by dTMP kinase: tmk.
dUMP => Deoxyuridine. dUMP + H2O <=> Deoxyuridine + Orthophosphate (R02102, EC 3.1.3.5). Catalysed by 5'/3'-nucleotidase: surE.
Deoxyuridine => dUMP. ATP + Deoxyuridine <=> ADP + dUMP (R02099, EC 2.7.1.21). Catalysed by thymidine kinase: LT974_10005.
Deoxyuridine <=> Uracil. Deoxyuridine + Orthophosphate <=> Uracil + 2-Deoxy-D-ribose 1-phosphate (R02484, EC 2.4.2.3). Catalysed by uridine phosphorylase: LT974_04970.
dTMP => Thymidine. dTMP + H2O <=> Thymidine + Orthophosphate (R01569, EC 3.1.3.5). Catalysed by 5'/3'-nucleotidase: surE.
Thymidine => dTMP. ATP + Thymidine <=> ADP + dTMP (R01567, EC 2.7.1.21). Catalysed by thymidine kinase: LT974_10005.
Cytidine => CMP. ATP + Cytidine <=> ADP + CMP (R00513, EC 2.7.1.48). Catalysed by uridine kinase: udk.
CMP => Cytidine. CMP + H2O <=> Cytidine + Orthophosphate (R00511, EC 3.1.3.5). Catalysed by 5'/3'-nucleotidase: surE.
Cytidine => CMP. UTP + Cytidine <=> UDP + CMP (R00516). Catalysed by uridine kinase: udk.
CMP <=> CDP. ATP + CMP <=> ADP + CDP (R00512, EC 2.7.4.25). Catalysed by CMP/dCMP kinase: LT974_12025.
dCMP => Deoxycytidine. dCMP + H2O <=> Deoxycytidine + Orthophosphate (R01664, EC 3.1.3.5). Catalysed by 5'/3'-nucleotidase: surE.
dCMP <=> dCDP. ATP + dCMP <=> ADP + dCDP (R01665, EC 2.7.4.25). Catalysed by CMP/dCMP kinase: LT974_12025.
2'-Deoxy-5-hydroxymethylcytidine-5'-diphosphate => 2'-Deoxy-5-hydroxymethylcytidine-5'-triphosphate. 2'-Deoxy-5-hydroxymethylcytidine-5'-diphosphate + ATP <=> 2'-Deoxy-5-hydroxymethylcytidine-5'-triphosphate + ADP (R00139, EC 2.7.4.6). Catalysed by nucleoside-diphosphate kinase: ndk.
Deoxycytidine => Deoxyuridine. Deoxycytidine + H2O <=> Deoxyuridine + Ammonia (R02485, EC 3.5.4.5). Catalysed by cytidine deaminase: cdd (LT974_04965).
dCTP => dUTP. dCTP + H2O <=> dUTP + Ammonia (R02325, EC 3.5.4.13). Catalysed by dCTP deaminase: dcd (LT974_02035).
Cytidine => CMP. GTP + Cytidine <=> GDP + CMP (R00517, EC 2.7.1.48). Catalysed by uridine kinase: udk.
Cytidine => CMP. dATP + Cytidine <=> dADP + CMP (R01548). Catalysed by uridine kinase: udk.
Cytidine => Uridine. Cytidine + H2O <=> Uridine + Ammonia (R01878, EC 3.5.4.5). Catalysed by cytidine deaminase: cdd.
Cytidine => CMP. dGTP + Cytidine <=> dGDP + CMP (R02091). Catalysed by uridine kinase: udk.
Cytidine => CMP. dCTP + Cytidine <=> dCDP + CMP (R02371). Catalysed by uridine kinase: udk.
Cytidine => CMP. dUTP + Cytidine <=> dUDP + CMP (R02372). Catalysed by uridine kinase: udk.
3'-UMP => Uridine. 3'-UMP + H2O <=> Uridine + Orthophosphate (R01877, EC 3.1.3.6). Catalysed by 5'/3'-nucleotidase: surE.
3'-CMP => Cytidine. 3'-CMP + H2O <=> Cytidine + Orthophosphate (R02370, EC 3.1.3.6). Catalysed by 5'/3'-nucleotidase: surE.

Modules complete in this genome:
De novo pyrimidine biosynthesis, glutamine (+ PRPP) => UMP (M00051)
Pyrimidine ribonucleotide biosynthesis, UMP => UDP/UTP,CDP/CTP (M00052)
Pentose bisphosphate pathway (nucleoside degradation), archaea, nucleoside/NMP => 3-PGA/glycerone phosphate (M00968)
